# LOC104821404 targets

Organism: Tarenaya hassleriana
Source: PlantRegMap
Method: promoter scan with the factor's binding motif, no further support

Genes with the motif in their promoter (528):
LOC104826201, LOC104822426, TRNAP-AGG, TRNAN-GUU, LOC104813819, LOC104827195, LOC104807418, LOC104798845, LOC104819432, LOC104807833, LOC104819480, LOC104807423, LOC104799931, LOC104811472, LOC104803317, LOC104825781, LOC104827685, LOC104817468, LOC104820998, LOC104805566, LOC104808818, LOC104799065, LOC104810166, LOC104809501, LOC104817939,
LOC104801270, LOC104820290, LOC104820034, LOC104808364, LOC104810766, LOC104806424, LOC104822402, LOC104822842, LOC104805925, LOC104802275, LOC104821939, LOC104818208, LOC104809979, LOC104799319, LOC104807973, LOC104812934, LOC104811765, LOC104803007, LOC104822865, LOC104813723, LOC104810043, LOC104810938, LOC104810066, LOC104805619, LOC104813248,
LOC104804793, LOC104825700, LOC104803863, LOC104801572, LOC104814503, LOC104798518, LOC104822319, LOC104821257, LOC104817537, LOC104798553, LOC104808398, LOC104803668, LOC104801481, LOC104806730, LOC104819611, LOC104822087, LOC104814053, LOC104822344, LOC104809978, LOC104822383, LOC104824006, LOC104803032, LOC104823725, LOC104821964, LOC104800913,
LOC104798759, LOC104807902, LOC104809971, LOC104810192, LOC104798674, LOC104817445, LOC104818699, LOC104808307, LOC104816400, LOC104807021, LOC104802286, LOC104822623, LOC104815137, LOC104804913, LOC104826848, LOC104821684, LOC104801345, LOC104808197, LOC104811519, LOC104820053, LOC104821557, LOC104824117, LOC104822070, LOC104801693, LOC104821539,
LOC104805946, LOC104811771, LOC104802541, LOC104827596, LOC104812749, LOC104820289, LOC104822864, LOC104803047, LOC104822353, LOC104825030, LOC104822314, LOC104800894, LOC104820344, LOC104814914, LOC104802687, LOC104807762, LOC104806622, LOC104806354, LOC104816670, LOC104812781, LOC104818729, LOC104811313, LOC104805616, LOC104798516, LOC104802127,
LOC104810588, LOC104814858, LOC104822069, LOC104822646, LOC104822769, LOC104806303, LOC104806966, LOC104813655, LOC104800829, LOC104818338, LOC104809522, LOC104812522, LOC104821787, TRNAV-CAC, LOC104809203, LOC104808671, LOC104802853, LOC104816925, LOC104798976, LOC104820949, LOC104801589, LOC104820172, LOC104823060, LOC104805285, LOC104799606,
LOC104809220, LOC104802940, LOC104812090, LOC104822657, LOC104811927, LOC104808078, LOC104819349, LOC104810095, LOC104803090, LOC104826188, LOC104817972, LOC104819352, LOC104815868, LOC104823577, LOC104817470, LOC104821053, LOC104809213, LOC104802884, LOC104809586, LOC104804100, LOC104824225, LOC104811598, LOC104818116, LOC104810846, LOC104798478,
LOC104798681, LOC104800331, LOC104817542, LOC104822155, LOC104816092, LOC104800830, LOC104815144, LOC104814630, LOC104821420, LOC104826198, LOC104811179, LOC104817242, LOC104812638, LOC104824132, LOC104827429, LOC104804193, LOC104799854, LOC104821921, LOC104821102, LOC104816106, LOC104807251, LOC104810098, LOC104811790, LOC104808826, LOC104808582,
LOC104801213, LOC104813518, LOC104824887, LOC104805837, LOC104815858, LOC104807239, LOC104809036, LOC104823033, LOC104804209, LOC104827244, LOC104806820, TRNAG-UCC, LOC104820742, LOC104827358, LOC104810918, LOC104825418, LOC104811971, LOC104798524, LOC104825928, LOC104820356, LOC104802354, LOC104824857, LOC104804849, LOC104817465, LOC104818330,
LOC104808912, LOC104822355, LOC104812466, LOC104822470, LOC104820968, LOC104820389, LOC104806870, LOC104803453, LOC104809060, LOC104825975, LOC104824687, LOC104827443, LOC104827205, LOC104822861, LOC104823308, LOC104803281, LOC104801478, LOC104810120, LOC104801890, LOC104804052, LOC104826861, LOC104806702, LOC104819687, LOC104825103, LOC104824661,
LOC104805624, LOC104800371, LOC104823038, LOC104814794, LOC104811801, LOC104819211, LOC104826879, LOC104822735, LOC104814993, LOC104825531, LOC104804342, LOC104817536, LOC104814409, LOC104824488, LOC104813151, LOC104811435, LOC104806790, LOC104799489, LOC104810912, LOC104806676, LOC104817763, LOC104814340, LOC104826908, LOC104821148, LOC104809032,
LOC104825323, LOC104824176, LOC104808550, LOC104820209, LOC104804838, LOC104808996, LOC104809348, LOC104813390, LOC104819013, LOC104810319, LOC104804675, LOC104823937, LOC104818132, LOC104818154, LOC104810035, LOC104817608, LOC104817961, LOC104812017, LOC104817794, LOC104820773, LOC104805465, LOC104805592, LOC104808261, LOC104826318, LOC104821392,
LOC104818755, LOC104807429, LOC104823303, LOC104814089, LOC104822384, LOC104800092, LOC104813357, LOC104821216, LOC104806552, LOC104821627, LOC104814226, LOC104827306, LOC104825232, LOC104802203, LOC104816902, LOC104798737, LOC104802453, LOC104820948, LOC104817469, LOC104814227, LOC104827172, LOC104821844, LOC104802525, LOC104804587, LOC104804934,
LOC104800671, LOC104827757, LOC104800781, LOC104809900, LOC104823458, LOC104816883, LOC104807321, LOC104802469, LOC104822502, LOC104824366, LOC104799946, LOC104798999, LOC104819510, LOC104817522, LOC104817145, LOC104811229, LOC104814428, LOC104801154, LOC104805591, LOC104811553, LOC104825357, LOC104824221, LOC104818698, LOC104819529, LOC104815186,
LOC104817344, LOC104825208, LOC104815207, LOC104809901, LOC104802961, LOC104816044, LOC104803577, LOC104820938, LOC104813498, LOC104821649, LOC104803415, LOC104824410, LOC104798710, LOC104822067, LOC104825432, LOC104808574, LOC104808311, LOC104801279, LOC104809986, LOC104812695, LOC104825931, LOC104826298, LOC104803932, LOC104823685, LOC104802342,
LOC104822642, LOC104812088, LOC104799954, LOC104800834, LOC104809408, LOC104816672, LOC104822669, LOC104806807, LOC104825730, LOC104815129, LOC104803215, LOC104827208, LOC104814557, LOC104822174, LOC104821610, LOC104824644, LOC104808583, LOC104812768, LOC104803375, LOC104805964, LOC104826736, LOC104809446, LOC104814163, LOC104803535, LOC104817266,
LOC104819237, LOC104802554, LOC104800201, LOC104806875, LOC104819348, LOC104800973, LOC104819353, LOC104817886, LOC104806123, LOC104800637, LOC104807076, LOC104814921, LOC104808715, LOC104812854, LOC104821648, LOC104826729, LOC104803553, LOC104824744, LOC104827737, LOC104822730, LOC104822738, LOC104824657, LOC104808196, LOC104812996, LOC104815697,
LOC104822277, LOC104800672, LOC104823672, LOC104800947, LOC104798653, LOC104817674, LOC104798549, LOC104798933, LOC104807836, LOC104812268, LOC104808512, LOC104825557, LOC104813398, LOC104804617, LOC104820915, LOC104821749, LOC104815081, LOC104803494, LOC104814190, LOC104819652, LOC104825417, LOC104822863, LOC104800556, LOC104815189, LOC104814862,
LOC104824125, LOC104826252, LOC104811053, LOC104821362, LOC104814327, LOC104817111, TRNAS-AGA, LOC104806953, LOC104821051, LOC104803258, LOC104812518, LOC104803919, LOC104820100, LOC104799113, LOC104809878, LOC104814364, LOC104814036, LOC104800332, LOC104805257, LOC104813185, LOC104820937, LOC104824363, LOC104818584, LOC104808882, LOC104799097,
LOC104819570, LOC104812673, LOC104821087, LOC104809010, LOC104799941, LOC104806522, LOC104804796, LOC104827546, LOC104820791, LOC104809324, LOC104820999, LOC104806586, LOC104817989, LOC104811448, LOC104808808, LOC104812899, LOC104808862, LOC104827226, LOC104816636, LOC104814963, LOC104799626, LOC104821601, LOC104822552, LOC104827362, LOC104819955,
LOC104826881, LOC104822097, LOC104804536, LOC104823471, LOC104820613, LOC104815243, LOC104805317, LOC104825086, LOC104825011, LOC104815268, LOC104827069, LOC104823034, LOC104826414, LOC104814916, LOC104812427, LOC104805234, LOC104799722, LOC104822035, LOC104811901, LOC104817374, LOC104821614, LOC104812642, LOC104809382, LOC104798431, LOC104804343,
LOC104804986, LOC104808315, LOC104799268

Product: protein ODORANT1
